# Solute transport > channels > anion channel (QUAC/ALMT)

Organism: Helianthus annuus
Source: MapMan bin assignment (PLAZA 5.0)

Genes assigned to this bin (18):
- HanXRQChr01g0002861
- HanXRQChr02g0041181
- HanXRQChr02g0046351
- HanXRQChr02g0053201
- HanXRQChr04g0118761
- HanXRQChr04g0120201
- HanXRQChr04g0120431
- HanXRQChr05g0148501
- HanXRQChr06g0166681
- HanXRQChr07g0188741
- HanXRQChr10g0280551
- HanXRQChr14g0431171
- HanXRQChr15g0479861
- HanXRQChr16g0499751
- HanXRQChr17g0534451
- HanXRQChr17g0535241
- HanXRQChr17g0535251
- HanXRQChr17g0535701

Identifier: 24.3.11
Parent bin: Solute transport > channels
